MapMan bin: Cell cycle organisation > cytokinesis > endoplasmic reticulum (ER) reorganisation > ER tubulae formation factor (RHD3/RL)
Species: Triticum turgidum
Database: MapMan bin assignment (PLAZA 5.0)
Identifier: 13.4.5.2
Parent bin: Cell cycle organisation > cytokinesis > endoplasmic reticulum (ER) reorganisation

Genes assigned to this bin (6):
TRITD3Av1G129210, TRITD3Bv1G120690, TRITD5Av1G024900, TRITD5Bv1G025420, TRITD6Av1G145720, TRITD6Bv1G133270
